Pathway: Fatty acid elongation - Thermochaetoides thermophila
KEGG pathway cthr00062
Organism: Thermochaetoides thermophila (Eukaryotes > Fungi > Ascomycetes > Sordariomycetes)
The steps and any description are KEGG's general ones. This genome's genes are matched to them by orthology.
Class: Metabolism > Lipid metabolism

Reactions
  (3S)-3-Hydroxyacyl-CoA <=> trans-2,3-Dehydroacyl-CoA. (3S)-3-Hydroxyacyl-CoA <=> trans-2,3-Dehydroacyl-CoA + H2O (R02685, EC 4.2.1.17). Catalysed by enoyl-CoA hydratase: CTHT_0070770.
  trans-2,3-Dehydroacyl-CoA => Acyl-CoA. Acyl-CoA + NADP+ <=> trans-2,3-Dehydroacyl-CoA + NADPH + H+ (R07162, EC 1.3.1.38). Catalysed by mitochondrial enoyl-[acyl-carrier protein] reductase / trans-2-enoyl-CoA reductase: CTHT_0013250.
  (S)-Hydroxyhexanoyl-CoA <=> trans-Hex-2-enoyl-CoA. (S)-Hydroxyhexanoyl-CoA <=> trans-Hex-2-enoyl-CoA + H2O (R04749, EC 4.2.1.17). Catalysed by enoyl-CoA hydratase: CTHT_0070770.
  trans-Hex-2-enoyl-CoA => Hexanoyl-CoA. trans-Hex-2-enoyl-CoA + NADPH + H+ <=> Hexanoyl-CoA + NADP+ (R06985, EC 1.3.1.38). Catalysed by mitochondrial enoyl-[acyl-carrier protein] reductase / trans-2-enoyl-CoA reductase: CTHT_0013250.
  (S)-3-Hydroxyoctanoyl-CoA <=> trans-Oct-2-enoyl-CoA. (S)-3-Hydroxyoctanoyl-CoA <=> trans-Oct-2-enoyl-CoA + H2O (R04746, EC 4.2.1.17). Catalysed by enoyl-CoA hydratase: CTHT_0070770.
  trans-Oct-2-enoyl-CoA => Octanoyl-CoA. Octanoyl-CoA + NADP+ <=> trans-Oct-2-enoyl-CoA + NADPH + H+ (R03776, EC 1.3.1.38). Catalysed by mitochondrial enoyl-[acyl-carrier protein] reductase / trans-2-enoyl-CoA reductase: CTHT_0013250.
  (S)-Hydroxydecanoyl-CoA <=> trans-Dec-2-enoyl-CoA. (S)-Hydroxydecanoyl-CoA <=> trans-Dec-2-enoyl-CoA + H2O (R04744, EC 4.2.1.17). Catalysed by enoyl-CoA hydratase: CTHT_0070770.
  trans-Dec-2-enoyl-CoA => Decanoyl-CoA. Decanoyl-CoA + NADP+ <=> trans-Dec-2-enoyl-CoA + NADPH + H+ (R04753, EC 1.3.1.38). Catalysed by mitochondrial enoyl-[acyl-carrier protein] reductase / trans-2-enoyl-CoA reductase: CTHT_0013250.
  (S)-3-Hydroxydodecanoyl-CoA <=> 2-trans-Dodecenoyl-CoA. (S)-3-Hydroxydodecanoyl-CoA <=> 2-trans-Dodecenoyl-CoA + H2O (R04170, EC 4.2.1.17). Catalysed by enoyl-CoA hydratase: CTHT_0070770.
  2-trans-Dodecenoyl-CoA => Lauroyl-CoA. Lauroyl-CoA + NADP+ <=> 2-trans-Dodecenoyl-CoA + NADPH + H+ (R03856, EC 1.3.1.38). Catalysed by mitochondrial enoyl-[acyl-carrier protein] reductase / trans-2-enoyl-CoA reductase: CTHT_0013250.
  (S)-3-Hydroxytetradecanoyl-CoA <=> trans-Tetradec-2-enoyl-CoA. (S)-3-Hydroxytetradecanoyl-CoA <=> trans-Tetradec-2-enoyl-CoA + H2O (R04740, EC 4.2.1.17). Catalysed by enoyl-CoA hydratase: CTHT_0070770.
  trans-Tetradec-2-enoyl-CoA => Tetradecanoyl-CoA. Tetradecanoyl-CoA + NADP+ <=> trans-Tetradec-2-enoyl-CoA + NADPH + H+ (R03989, EC 1.3.1.38). Catalysed by mitochondrial enoyl-[acyl-carrier protein] reductase / trans-2-enoyl-CoA reductase: CTHT_0013250.
  (S)-3-Hydroxyhexadecanoyl-CoA <=> trans-Hexadec-2-enoyl-CoA. (S)-3-Hydroxyhexadecanoyl-CoA <=> trans-Hexadec-2-enoyl-CoA + H2O (R04738, EC 4.2.1.17). Catalysed by enoyl-CoA hydratase: CTHT_0070770.
  trans-Hexadec-2-enoyl-CoA => Palmitoyl-CoA. Palmitoyl-CoA + NADP+ <=> trans-Hexadec-2-enoyl-CoA + NADPH + H+ (R01278, EC 1.3.1.38). Catalysed by mitochondrial enoyl-[acyl-carrier protein] reductase / trans-2-enoyl-CoA reductase: CTHT_0013250.
  Palmitoyl-CoA => Hexadecanoic acid. Palmitoyl-CoA + H2O <=> CoA + Hexadecanoic acid (R01274, EC 3.1.2.22). Catalysed by palmitoyl-protein thioesterase: CTHT_0037260.
  Malonyl-CoA + Very-long-chain acyl-CoA => Very-long-chain 3-oxoacyl-CoA. Very-long-chain acyl-CoA + Malonyl-CoA <=> Very-long-chain 3-oxoacyl-CoA + CO2 + CoA (R10825, EC 2.3.1.199). Catalysed by fatty acid elongase 3: CTHT_0028400.
  Very-long-chain 3-oxoacyl-CoA => Very-long-chain (3R)-3-hydroxyacyl-CoA. Very-long-chain (3R)-3-hydroxyacyl-CoA + NADP+ <=> Very-long-chain 3-oxoacyl-CoA + NADPH + H+ (R10826, EC 1.1.1.330). Catalysed by 17beta-estradiol 17-dehydrogenase / very-long-chain 3-oxoacyl-CoA reductase: CTHT_0036260.
  Very-long-chain (3R)-3-hydroxyacyl-CoA => Very-long-chain trans-2,3-dehydroacyl-CoA. Very-long-chain (3R)-3-hydroxyacyl-CoA <=> Very-long-chain trans-2,3-dehydroacyl-CoA + H2O (R10827, EC 4.2.1.134). Catalysed by very-long-chain (3R)-3-hydroxyacyl-CoA dehydratase: CTHT_0027140.
  Very-long-chain trans-2,3-dehydroacyl-CoA => Long-chain acyl-CoA. Very-long-chain acyl-CoA + NADP+ <=> Very-long-chain trans-2,3-dehydroacyl-CoA + NADPH + H+ (R10828, EC 1.3.1.93). Catalysed by very-long-chain enoyl-CoA reductase: CTHT_0001860.

Modules complete in this genome
  Fatty acid elongation in endoplasmic reticulum (M00415)
